MapMan bin: Protein homeostasis > protein quality control > ER Quality Control (ERQC) machinery > calnexin/calreticulin chaperone system
Species: Prasinoderma coloniale
Database: MapMan bin assignment (PLAZA 5.0)
Identifier: 19.1.1.1
Parent bin: Protein homeostasis > protein quality control > ER Quality Control (ERQC) machinery
Child terms with annotated genes: Protein homeostasis > protein quality control > ER Quality Control (ERQC) machinery > calnexin/calreticulin chaperone system > CNX-CRT cycle (1); Protein homeostasis > protein quality control > ER Quality Control (ERQC) machinery > calnexin/calreticulin chaperone system > UDP-glucose glycoprotein glucosyltransferase (UGGT) (1); Protein homeostasis > protein quality control > ER Quality Control (ERQC) machinery > calnexin/calreticulin chaperone system > alpha-1,2 exomannosidase (MNL) (1)

Protein homeostasis > protein quality control > ER Quality Control (ERQC) machinery > calnexin/calreticulin chaperone system > CNX-CRT cycle (1):
PRCOL_00002514

Protein homeostasis > protein quality control > ER Quality Control (ERQC) machinery > calnexin/calreticulin chaperone system > UDP-glucose glycoprotein glucosyltransferase (UGGT) (1):
- PRCOL_00004479

Protein homeostasis > protein quality control > ER Quality Control (ERQC) machinery > calnexin/calreticulin chaperone system > alpha-1,2 exomannosidase (MNL) (1):
- PRCOL_00004503
